Oxidative phosphorylation in Vandiemenella viatica

Class: Energy metabolism. Proteins placed by automatic annotation (unreviewed entries).

Member: cytochrome-c oxidase (EC 7.1.1.9). Genes: COI (A7Y7G3)
  4 Fe(II)-[cytochrome c] + O2 + 8 H(+)(in) = 4 Fe(III)-[cytochrome c] + 2 H2O + 4 H(+)(out) [RHEA:11436]
